Phosphatidylglycerol biosynthesis in Akanthomyces lecanii RCEF 1005

Class: Phospholipid metabolism. Proteins placed by automatic annotation (unreviewed entries).

Sub-pathway: phosphatidylglycerol from CDP-diacylglycerol
Step 1 of 2: CDP-diacylglycerol--glycerol-3-phosphate 1-phosphatidyltransferase (EC 2.7.8.5). Genes: LEL_02387 (A0A168I831)
  a CDP-1,2-diacyl-sn-glycerol + sn-glycerol 3-phosphate = a 1,2-diacyl-sn-glycero-3-phospho-(1'-sn-glycero-3'-phosphate) + CMP + H(+) [RHEA:12593]
